# Armcx6
Organism: Rattus norvegicus (translated from human by orthology)
Identifier: Q66HF0
Protein name: Protein ARMCX6

Regulation collected from pathway and interaction resources:
- Esr1 regulates transcription of Armcx6 [HTRIdb; PMID 18414489]